Pathway: Biosynthesis of various plant secondary metabolites - Serratia odorifera
KEGG pathway sof00999
Organism: Serratia odorifera (Prokaryotes > Bacteria > Enterobacteria > Serratia)
Projected from a reference pathway through KEGG orthologs, so not all of it need apply to this organism.
Class: Metabolism > Biosynthesis of other secondary metabolites

Reactions
- L-Methionine => S-Adenosyl-L-methionine. Orthophosphate + Diphosphate + S-Adenosyl-L-methionine <=> ATP + L-Methionine + H2O (R00177, EC 2.5.1.6). Catalysed by S-adenosylmethionine synthetase: metK (NCTC11214_02652).
- cis-beta-D-Glucosyl-2-hydroxycinnamate => cis-2-Hydroxycinnamate. cis-beta-D-Glucosyl-2-hydroxycinnamate + H2O <=> cis-2-Hydroxycinnamate + D-Glucose (R04998, EC 3.2.1.21). Catalysed by beta-glucosidase: bglX (NCTC11214_05544).
- 3-Dehydroshikimate => 3,5-Dehydroshikimate. 3-Dehydroshikimate + NADP+ <=> 3,5-Dehydroshikimate + NADPH + H+ (R12885, EC 1.1.1.25). Catalysed by shikimate dehydrogenase: aroE (NCTC11214_01244).
